3',5'-cyclic di-GMP biosynthesis in Bordetella pertussis 18323

Class: Purine metabolism. Proteins placed by automatic annotation (unreviewed entries).

Member: diguanylate cyclase (EC 2.7.7.65). Genes: BN118_2750 (A0A0T7CRJ6)
  2 GTP = 3',3'-c-di-GMP + 2 diphosphate [RHEA:24898]
